Fatty acid biosynthesis in Amycolatopsis methanolica 239

Class: Lipid metabolism. Proteins placed by automatic annotation (unreviewed entries).

Member: beta-ketoacyl-[acyl-carrier-protein] synthase III (EC 2.3.1.180). Genes: fabH (AMETH_5185, A0A076N5L9)
  malonyl-[ACP] + acetyl-CoA + H(+) = 3-oxobutanoyl-[ACP] + CO2 + CoA [RHEA:12080]
Member: beta-ketoacyl-[acyl-carrier-protein] synthase III (EC 2.3.1.180); branched-chain beta-ketoacyl-[acyl-carrier-protein] synthase (EC 2.3.1.300). Genes: fabH (AMETH_0279, A0A076MMZ3)
  malonyl-[ACP] + acetyl-CoA + H(+) = 3-oxobutanoyl-[ACP] + CO2 + CoA [RHEA:12080]
  2-methylpropanoyl-CoA + malonyl-[ACP] + H(+) = 4-methyl-3-oxopentanoyl-[ACP] + CO2 + CoA [RHEA:42268]
  3-methylbutanoyl-CoA + malonyl-[ACP] + H(+) = 5-methyl-3-oxohexanoyl-[ACP] + CO2 + CoA [RHEA:42272]
  (2S)-2-methylbutanoyl-CoA + malonyl-[ACP] + H(+) = (4S)-4-methyl-3-oxohexanoyl-[ACP] + CO2 + CoA [RHEA:42276]
Member: beta-ketoacyl-[acyl-carrier-protein] synthase I (EC 2.3.1.41); beta-ketoacyl-[acyl-carrier-protein] synthase II (EC 2.3.1.179). Genes: fabF (AMETH_5187, A0A076MWP5)
  a fatty acyl-[ACP] + malonyl-[ACP] + H(+) = a 3-oxoacyl-[ACP] + holo-[ACP] + CO2 [RHEA:22836]
  (9Z)-hexadecenoyl-[ACP] + malonyl-[ACP] + H(+) = 3-oxo-(11Z)-octadecenoyl-[ACP] + holo-[ACP] + CO2 [RHEA:55040]
Other members. Genes: acpP (AMETH_5186, A0A076MX20)
